Path2Models BMID000000141466: Drug metabolism - cytochrome P450
Organism: Pediculus humanus subsp. corporis
7 reactions and 8 genes.
The model assigns no subsystems; reactions are grouped by the KEGG pathway of their KEGG reaction, so a group may be only a fragment of its pathway. Arrows are two-way because the pipeline did not curate directions.

1. 4-glutathionyl cyclophosphamide hydrolase (MNXR45996_i), EC 2.5.1.18
   H2O + 4-Glutathionyl cyclophosphamide <=> Aldophosphamide + glutathione  (intracellular)
   Genes: Phum_PHUM189430 or Phum_PHUM333090 or Phum_PHUM361810 or Phum_PHUM454040 or Phum_PHUM530530

2. alcophosphamide:NAD+ oxidoreductase (MNXR17974_i), EC 1.1.1.1
   H(+) + NADH(2-) + Aldophosphamide <=> Alcophosphamide + NAD(+)  (intracellular)
   Genes: Phum_PHUM451780

3. 2-phenyl-1,3-propanediol monocarbamate:NAD+ oxidoreductase (MNXR17999_i), EC 1.1.1.1
   H(+) + NADH(2-) + 3-Carbamoyl-2-phenylpropionaldehyde <=> 2-Phenyl-1,3-propanediol monocarbamate + NAD(+)  (intracellular)
   Genes: Phum_PHUM451780

4. 4-hydroxy-5-phenyltetrahydro-1,3-oxazin-2-one:NAD+ oxidoreductase (MNXR18003_i), EC 1.1.1.1
   H(+) + NADH(2-) + 5-Phenyl-1,3-oxazinane-2,4-dione <=> 4-Hydroxy-5-phenyltetrahydro-1,3-oxazin-2-one + NAD(+)  (intracellular)
   Genes: Phum_PHUM451780

5. R08261 (MNXR60718_i), EC 2.4.1.17
   H(+) + Codeine-6-glucuronide + UDP <=> codeine(1+) + UDP-alpha-D-glucuronate(3-)  (intracellular)
   Genes: Phum_PHUM177490 or Phum_PHUM313730

6. R08262 (MNXR58377_i), EC 2.4.1.17
   H(+) + UDP + Morphine-3-glucuronide <=> morphine(1+) + UDP-alpha-D-glucuronate(3-)  (intracellular)
   Genes: Phum_PHUM177490 or Phum_PHUM313730

7. R08263 (MNXR58779_i), EC 2.4.1.17
   H(+) + UDP + Morphine-6-glucuronide <=> morphine(1+) + UDP-alpha-D-glucuronate(3-)  (intracellular)
   Genes: Phum_PHUM177490 or Phum_PHUM313730